# Cell wall organisation > hemicellulose > arabinogalactan > biosynthesis > beta-1,3-galactosyltransferase

Organism: Marchantia polymorpha
Source: MapMan bin assignment (MapMan store resource 538)

Genes assigned to this bin (4):
- mapoly0006s0299
- mapoly0007s0142
- mapoly0051s0087
- mapoly0049s0111

Identifier: 21.2.5.1.1
Parent bin: Cell wall organisation > hemicellulose > arabinogalactan > biosynthesis
